# Aminobenzoate degradation - Bacillus thuringiensis serovar konkukian 97-27
KEGG pathway btk00627
Organism: Bacillus thuringiensis serovar konkukian 97-27 (Prokaryotes > Bacteria > Bacilli > Bacillus)
Derived from the reference map by orthology, which does not show that the pathway is active here.
Class: Metabolism > Xenobiotics biodegradation and metabolism

## Reactions
Parathion => Paraoxon. Parathion + [Reduced NADPH---hemoprotein reductase] + Oxygen <=> Paraoxon + [Oxidized NADPH---hemoprotein reductase] + Sulfur + H2O (R05259, EC 1.14.14.1). Catalysed by cytochrome P450 / NADPH-cytochrome P450 reductase: BT9727_2981.
Benzamide => Benzoate. Benzamide + H2O <=> Benzoate + Ammonia (R05590, EC 3.5.1.4). Catalysed by amidase: gatA (BT9727_1761), gatA (BT9727_1887), BT9727_2377.
3-Hydroxy-5-oxohexanoate => 3-Hydroxy-5-oxohexanoyl-CoA. 3-Hydroxy-5-oxohexanoate + Acetyl-CoA <=> 3-Hydroxy-5-oxohexanoyl-CoA + Acetate (R07832, EC 2.8.3.8). Catalysed by acetate CoA/acetoacetate CoA-transferase alpha subunit: atoD (BT9727_2078); acetate CoA/acetoacetate CoA-transferase beta subunit: atoA (BT9727_2079).

## Compounds on the reference map, across all species
Catechol; Anthranilate; Phenol; 4-Hydroxybenzoate; Benzoate; 2,3-Dihydroxybenzoate; 3,4-Dihydroxybenzoate; Benzaldehyde; Aniline; p-Benzoquinone; Benzoyl-CoA; Hydroquinone; 4-Aminobenzoate; 3-Hydroxyanthranilate; 4-Hydroxybenzaldehyde; 4-Hydroxy-3-methoxy-benzaldehyde; 4-Nitrophenol; Crotonoyl-CoA; 1,2,3-Trihydroxybenzene; (S)-3-Hydroxybutanoyl-CoA; Gallate; o-Methoxyphenol; (R)-Mandelate; (S)-Mandelate; 2-Aminophenol; alpha-Oxo-benzeneacetic acid; Phloroglucinol; 2-Maleylacetate; 4-Nitrocatechol; Anthraniloyl-CoA; 4-Hydroxyaniline; Hydroxylaminobenzene; Phenolic phosphate; Benzene-1,2,4-triol; 4-Hydroxybenzoyl-CoA; (S)-4-Hydroxymandelate; 4-Nitrophenyl phosphate; 4-Hydroxyphenylglyoxylate; 2-Pyrone-4,6-dicarboxylate; 2-Aminomuconate semialdehyde; (1E)-4-Oxobut-1-ene-1,2,4-tricarboxylate; 4-Carboxy-2-hydroxymuconate semialdehyde; 2-Amino-5-oxocyclohex-1-enecarbonyl-CoA; 3-O-Methylgallate; Benzoyl phosphate; Vanillyl alcohol; 4-Aminobenzenesulfonate; Terephthalate; Parathion; Aminoparathion; Paraoxon; Diethylthiophosphoric acid; Diethylphosphoric acid; Vanillate; 4-Carboxy-4'-sulfoazobenzene; 4-Sulfocatechol; 3-Sulfomuconate; 4-Sulfolactone; Dihydrophloroglucinol; Nitrobenzene; Nitrosobenzene; 2-Hydroxy-1,4-benzoquinone; (R)-Mandelamide; 1,4-Cyclohexanedione; Benzonitrile; Benzamide; Syringic acid; 3-Nitrophenol; 3-Hydroxyaminophenol; Aminohydroquinone; Phenylboronic acid; o-Nitrobenzoate; o-Hydroxylaminobenzoate; Cyclopropanecarboxylate; Cyclopropanecarboxyl-CoA; 3-Hydroxy-5-oxohexanoate; 3-Hydroxy-5-oxohexanoyl-CoA; Thiobenzamide; Thiobenzamide S-oxide; Thiobenzamide S,S-dioxide; 5-Carboxyvanillic acid; 4-Carboxy-2-hydroxy-6-methoxy-6-oxohexa-2,4-dienoate; 5,5'-Dehydrodivanillate; 2,2',3-Trihydroxy-3'-methoxy-5,5'-dicarboxybiphenyl; 4-[2-(5-Carboxy-2-hydroxy-3-methoxyphenyl)-2-oxoethylidene]-2-hydroxy-2-pentenedioate; 4-Aminocatechol

## Related pathways
Chlorocyclohexane and chlorobenzene degradation; Benzoate degradation; Tryptophan metabolism
